Organism: secondary endosymbiont of Ctenarytaina eucalypti. Proteins placed by automatic annotation (unreviewed entries).

Sub-pathway: dUMP from dCTP (dUTP route)
Step 2 of 2: dUTP diphosphatase (EC 3.6.1.23). Genes: dut (A359_05230, J3TXJ6)
  dUTP + H2O = dUMP + diphosphate + H(+) [RHEA:10248]

Pathway: dUMP biosynthesis (pyrimidine metabolism) in secondary endosymbiont of Ctenarytaina eucalypti.
